RNA polymerase - Streptococcus parapneumoniae
KEGG pathway spam03020
Organism: Streptococcus parapneumoniae (Prokaryotes > Bacteria > Bacilli > Streptococcus)
The steps and any description are KEGG's general ones. This genome's genes are matched to them by orthology.
Only part of this genome's gene assignments is listed here.
Class: Genetic Information Processing > Transcription

Genes:
* rpoA (SP4011_19580): DNA-directed RNA polymerase subunit alpha [K03040; EC 2.7.7.6]
* rpoB (SP4011_03020): DNA-directed RNA polymerase subunit beta [K03043; EC 2.7.7.6]
* rpoC (SP4011_03030): DNA-directed RNA polymerase subunit beta' [K03046; EC 2.7.7.6]
* rpoE (SP4011_17880): DNA-directed RNA polymerase subunit delta [K03048]
* rpoZ (SP4011_04890): DNA-directed RNA polymerase subunit omega [K03060; EC 2.7.7.6]
